# Protein export - Marilutibacter maris
KEGG pathway lmb03060
Organism: Marilutibacter maris (Prokaryotes > Bacteria > other Gammaproteobacteria > Marilutibacter)
Derived from the reference map by orthology, which does not show that the pathway is active here.
Class: Genetic Information Processing > Folding, sorting and degradation

Genes
- C9I47_2315: preprotein translocase subunit SecY [K03076]
- C9I47_2348: preprotein translocase subunit SecE [K03073]
- C9I47_1346: preprotein translocase subunit SecG [K03075]
- C9I47_1050: preprotein translocase subunit SecD [K03072]
- C9I47_1051: preprotein translocase subunit SecF [K03074]
- C9I47_1049: preprotein translocase subunit YajC [K03210]
- C9I47_3192: insertase [K03217]
- C9I47_0774: preprotein translocase subunit SecA [K03070; EC 7.4.2.8]
- C9I47_0172: preprotein translocase subunit SecB [K03071]
- C9I47_2065: signal recognition particle [K03106; EC 3.6.5.4]
- C9I47_1029: cell division protein FtsY [K03110]
- C9I47_0912: arsenical pump-driving ATPase [K01551; EC 7.3.2.7, 7.3.-.-]
- C9I47_0236: preprotein translocase subunit TatA [K03116]
- C9I47_0237: translocase [K03117]
- C9I47_0238: preprotein translocase subunit TatC [K03118]
- C9I47_1284: signal peptidase [K03100; EC 3.4.21.89]
- C9I47_1097: putative signal peptidase [K03100; EC 3.4.21.89]
- C9I47_1187: peptidase A8 [K03101; EC 3.4.23.36]
